# Propanoate metabolism - Mycobacterium tuberculosis H37Rv
KEGG pathway mtv00640
Organism: Mycobacterium tuberculosis H37Rv (Prokaryotes > Bacteria > Actinomycetota > Mycobacterium)
Derived from the reference map by orthology, which does not show that the pathway is active here.
Class: Metabolism > Carbohydrate metabolism

## Propanoyl-CoA metabolism, propanoyl-CoA => succinyl-CoA (module M00741, complete in this genome)
1. Propanoyl-CoA => (S)-Methylmalonyl-CoA. ATP + Propanoyl-CoA + HCO3- <=> ADP + Orthophosphate + (S)-Methylmalonyl-CoA (R01859, EC 6.4.1.3). Catalysed by acetyl-CoA/propionyl-CoA/long-chain acyl-CoA carboxylase, biotin carboxylase, biotin carboxyl carrier protein: RVBD_3285; acetyl-CoA/propionyl-CoA carboxylase carboxyl transferase subunit: RVBD_2247; propionyl-CoA/long-chain acyl-CoA carboxylase carboxyl transferase subunit: RVBD_3280; acyl-CoA carboxylase epsilon subunit: RVBD_3281.
2. (S)-Methylmalonyl-CoA <=> (R)-Methylmalonyl-CoA. (R)-Methylmalonyl-CoA <=> (S)-Methylmalonyl-CoA (R02765, EC 5.1.99.1). Catalysed by methylmalonyl-CoA/ethylmalonyl-CoA epimerase: RVBD_1322A.
3. (R)-Methylmalonyl-CoA <=> Succinyl-CoA (R00833, EC 5.4.99.2). Catalysed by methylmalonyl-CoA mutase: RVBD_1492, RVBD_1493.

## Further reactions
* Propenoyl-CoA <=> 3-Hydroxypropionyl-CoA. 3-Hydroxypropionyl-CoA <=> Propenoyl-CoA + H2O (R03045, EC 4.2.1.17). Catalysed by enoyl-CoA hydratase: RVBD_1070c, RVBD_1472, RVBD_2486, RVBD_3039c; 3-hydroxyacyl-CoA dehydrogenase / enoyl-CoA hydratase / 3-hydroxybutyryl-CoA epimerase: RVBD_0860.
* 3-Oxopropanoate => Acetyl-CoA. 3-Oxopropanoate + CoA + NAD+ <=> Acetyl-CoA + CO2 + NADH + H+ (R00705, EC 1.2.1.18, 1.2.1.27). Catalysed by malonate-semialdehyde dehydrogenase (acetylating) / methylmalonate-semialdehyde dehydrogenase: RVBD_0753c.
* 3-Oxopropanoate => Acetyl-CoA. 3-Oxopropanoate + CoA + NADP+ <=> Acetyl-CoA + CO2 + NADPH + H+ (R00706, EC 1.2.1.18). Catalysed by malonate-semialdehyde dehydrogenase (acetylating) / methylmalonate-semialdehyde dehydrogenase: RVBD_0753c.
* Oxaloacetate + Propanoyl-CoA <=> 2-Methylcitrate. 2-Methylcitrate + CoA <=> Propanoyl-CoA + Oxaloacetate + H2O (R00931, EC 2.3.3.5). Catalysed by 2-methylcitrate synthase: RVBD_1131.
* 2-Methylcitrate => (Z)-But-2-ene-1,2,3-tricarboxylate. 2-Methylcitrate <=> (Z)-But-2-ene-1,2,3-tricarboxylate + H2O (R04424, EC 4.2.1.79). Catalysed by 2-methylcitrate dehydratase: RVBD_1130.
* (Z)-But-2-ene-1,2,3-tricarboxylate <=> (2S,3R)-3-Hydroxybutane-1,2,3-tricarboxylate. (2S,3R)-3-Hydroxybutane-1,2,3-tricarboxylate <=> (Z)-But-2-ene-1,2,3-tricarboxylate + H2O (R04425, EC 4.2.1.99). Catalysed by aconitate hydratase A / 2-methylisocitrate dehydratase: RVBD_1475c.
* (2S,3R)-3-Hydroxybutane-1,2,3-tricarboxylate <=> Succinate. (2S,3R)-3-Hydroxybutane-1,2,3-tricarboxylate <=> Pyruvate + Succinate (R00409, EC 4.1.3.30). Catalysed by isocitrate/methylisocitrate lyase: RVBD_0467, RVBD_1915, RVBD_1916.
* Propanoyl-CoA <=> Propionyladenylate. Propionyladenylate + CoA <=> AMP + Propanoyl-CoA (R00926, EC 6.2.1.1). Catalysed by acetyl-CoA synthetase: RVBD_3667.
* Propionyladenylate <=> Propanoate. ATP + Propanoate <=> Diphosphate + Propionyladenylate (R01354, EC 6.2.1.1). Catalysed by acetyl-CoA synthetase: RVBD_3667.
* Propanoyl phosphate <=> Propanoyl-CoA. Propanoyl-CoA + Orthophosphate <=> Propanoyl phosphate + CoA (R00921, EC 2.3.1.8). Catalysed by phosphate acetyltransferase: RVBD_0408.
* Thiamin diphosphate + 2-Oxobutanoate => 2-(alpha-Hydroxypropyl)thiamine diphosphate. 2-Oxobutanoate + Thiamin diphosphate <=> 2-(alpha-Hydroxypropyl)thiamine diphosphate + CO2 (R10996, EC 1.2.4.4). Catalysed by 2-oxoisovalerate dehydrogenase E1 component subunit alpha: RVBD_2497c; 2-oxoisovalerate dehydrogenase E1 component subunit beta: RVBD_2496c.
* 2-(alpha-Hydroxypropyl)thiamine diphosphate + Enzyme N6-(lipoyl)lysine <=> Enzyme N6-(S-propyldihydrolipoyl)lysine + Thiamin diphosphate (R10997, EC 1.2.4.4). Catalysed by 2-oxoisovalerate dehydrogenase E1 component subunit alpha: RVBD_2497c; 2-oxoisovalerate dehydrogenase E1 component subunit beta: RVBD_2496c.
* Enzyme N6-(S-propyldihydrolipoyl)lysine => Enzyme N6-(dihydrolipoyl)lysine + Propanoyl-CoA. Propanoyl-CoA + Enzyme N6-(dihydrolipoyl)lysine <=> CoA + Enzyme N6-(S-propyldihydrolipoyl)lysine (R10998, EC 2.3.1.168). Catalysed by 2-oxoisovalerate dehydrogenase E2 component (dihydrolipoyl transacylase): RVBD_2495c.
* Enzyme N6-(dihydrolipoyl)lysine => Enzyme N6-(lipoyl)lysine. Enzyme N6-(dihydrolipoyl)lysine + NAD+ <=> Enzyme N6-(lipoyl)lysine + NADH + H+ (R07618, EC 1.8.1.4). Catalysed by dihydrolipoyl dehydrogenase: RVBD_0462.
* Propanoate <=> Propanoyl phosphate. ATP + Propanoate <=> ADP + Propanoyl phosphate (R01353, EC 2.7.2.1). Catalysed by acetate kinase: RVBD_0409.
* beta-Alanine <=> 3-Oxopropanoate. beta-Alanine + 2-Oxoglutarate <=> 3-Oxopropanoate + L-Glutamate (R00908, EC 2.6.1.19). Catalysed by 4-aminobutyrate aminotransferase / (S)-3-amino-2-methylpropionate transaminase / 5-aminovalerate transaminase: RVBD_2589.
* Acetyl-CoA => Malonyl-CoA. ATP + Acetyl-CoA + HCO3- <=> ADP + Orthophosphate + Malonyl-CoA (R00742, EC 6.4.1.2). Catalysed by acetyl-CoA carboxylase biotin carboxyl carrier protein: RVBD_3221c; acetyl-CoA/propionyl-CoA/long-chain acyl-CoA carboxylase, biotin carboxylase, biotin carboxyl carrier protein: RVBD_3285; acetyl-CoA/propionyl-CoA carboxylase carboxyl transferase subunit: RVBD_2247.
* (S)-Methylmalonate semialdehyde => Propanoyl-CoA. (S)-Methylmalonate semialdehyde + CoA + NAD+ <=> Propanoyl-CoA + CO2 + NADH + H+ (R00935, EC 1.2.1.27). Catalysed by malonate-semialdehyde dehydrogenase (acetylating) / methylmalonate-semialdehyde dehydrogenase: RVBD_0753c.
* Succinate <=> Succinyl-CoA. ATP + Succinate + CoA <=> ADP + Orthophosphate + Succinyl-CoA (R00405, EC 6.2.1.5). Catalysed by succinyl-CoA synthetase alpha subunit: RVBD_0952; succinyl-CoA synthetase beta subunit: RVBD_0951.

## Compounds on the reference map, across all species
Acetyl-CoA; Succinate; Thiamin diphosphate; Malonyl-CoA; Succinyl-CoA; beta-Alanine; Propanoyl-CoA; 2-Oxobutanoate; Glycerone phosphate; Propanoate; (S)-Lactate; 3-Oxopropanoate; (S)-Lactaldehyde; Propanal; Acrylic acid; Methylglyoxal; Propane-1,2-diol; (S)-Methylmalonyl-CoA; Propynoate; Lactoyl-CoA; Propenoyl-CoA; 3-Hydroxypropanoate; (R)-Methylmalonyl-CoA; Methylmalonate; 2-Methylcitrate; beta-Alanyl-CoA; Propanoyl phosphate; (Z)-But-2-ene-1,2,3-tricarboxylate; (2S,3R)-3-Hydroxybutane-1,2,3-tricarboxylate; Hydroxyacetone; 3-Hydroxypropionyl-CoA; Propane-1-ol; Propionyladenylate; 2-Hydroxybutanoic acid; 3-Oxopropionyl-CoA; (S)-Methylmalonate semialdehyde; Enzyme N6-(lipoyl)lysine; Enzyme N6-(dihydrolipoyl)lysine; 2-(alpha-Hydroxypropyl)thiamine diphosphate; Enzyme N6-(S-propyldihydrolipoyl)lysine; 2-Methyl-trans-aconitate

## Modules complete in this genome
* Propanoyl-CoA metabolism, propanoyl-CoA => succinyl-CoA (M00741)
* Methylcitrate cycle (M00982)

## Related pathways
* Glycolysis / Gluconeogenesis; Citrate cycle (TCA cycle); Glycine, serine and threonine metabolism; Cysteine and methionine metabolism; Valine, leucine and isoleucine degradation; beta-Alanine metabolism; Pyruvate metabolism; C5-Branched dibasic acid metabolism; Pantothenate and CoA biosynthesis
